Ighv1-69
Organism: Mus musculus (translated from human by orthology)
Identifier: A0A0G2JFS5

Regulation collected from pathway and interaction resources:
1. Arid3a (AT-rich interactive domain-containing protein 3A) acts on Ighv1-69 [SPIKE; PMID 12193717]
2. Foxp3 (Forkhead box protein P3) regulates transcription of Ighv1-69 [HTRIdb; PMID 20554955]
3. Transcription factors without a cited paper, each regulates transcription of Ighv1-69: Arid3a [TFe, DoRothEA confidence A]